MapMan bin: Amino acid metabolism > biosynthesis > aspartate family > aspartate-derived amino acids > isoleucine > acetolactate synthase complex > catalytic subunit
Species: Chondrus crispus
Database: MapMan bin assignment (Mercator4 X4, Ensembl Plants 39)
Identifier: 4.1.2.2.8.3.1
Parent bin: Amino acid metabolism > biosynthesis > aspartate family > aspartate-derived amino acids > isoleucine > acetolactate synthase complex

Genes assigned to this bin (1):
- ilvB (acetolactatate synthetase large subunit)
